A KEGG organism pathway
Organism: Agromyces badenianii (Prokaryotes > Bacteria > Actinomycetota > Agromyces)
Projected from a reference pathway through KEGG orthologs, so not all of it need apply to this organism.
Only part of this genome's gene assignments is listed here.

Reactions
UDP-glucose <=> UDP-glucuronate. UDP-glucose + H2O + 2 NAD+ <=> UDP-glucuronate + 2 NADH + 2 H+ (R00286, EC 1.1.1.22). Catalysed by UDPglucose 6-dehydrogenase: DCE93_10345.
D-Glucose 1-phosphate => UDP-glucose. UTP + D-Glucose 1-phosphate <=> Diphosphate + UDP-glucose (R00289, EC 2.7.7.9). Catalysed by UTP--glucose-1-phosphate uridylyltransferase: galU (DCE93_03285).
L-Xylulose <=> L-Xylulose 1-phosphate. ATP + L-Xylulose <=> ADP + L-Xylulose 1-phosphate (R01902, EC 2.7.1.5). Catalysed by rhamnulokinase: DCE93_01035.
L-Xylulose <=> L-Lyxose (R01906, EC 5.3.1.-). Catalysed by L-rhamnose isomerase / sugar isomerase: rhaI (DCE93_01045).
D-Ribulose 5-phosphate <=> D-Xylulose 5-phosphate (R01529, EC 5.1.3.1). Catalysed by ribulose-phosphate 3-epimerase: rpe (DCE93_08070).
D-Arabitol <=> D-Xylulose. D-Arabitol + NADP+ <=> D-Xylulose + NADPH + H+ (R07143, EC 1.1.1.287). Catalysed by D-arabinitol dehydrogenase (NADP+): DCE93_00255.
D-Arabitol <=> D-Ribulose. D-Arabitol + NADP+ <=> D-Ribulose + NADPH + H+ (R07144, EC 1.1.1.287). Catalysed by D-arabinitol dehydrogenase (NADP+): DCE93_00255.

Name of this pathway: Pentose and glucuronate interconversions - Agromyces badenianii
KEGG pathway agm00040
Class: Metabolism > Carbohydrate metabolism
